Fatty acid beta-oxidation in Methyloversatilis universalis FAM5

Class: Lipid metabolism. Proteins placed by automatic annotation (unreviewed entries).

Member: long-chain-acyl-CoA dehydrogenase (EC 1.3.8.8); medium-chain acyl-CoA dehydrogenase (EC 1.3.8.7). Genes: METUNv1_02311 (F5RDE4)
  a long-chain 2,3-saturated fatty acyl-CoA + oxidized [electron-transfer flavoprotein] + H(+) = a long-chain (2E)-enoyl-CoA + reduced [electron-transfer flavoprotein] [RHEA:17721]
  a medium-chain 2,3-saturated fatty acyl-CoA + oxidized [electron-transfer flavoprotein] + H(+) = a medium-chain (2E)-enoyl-CoA + reduced [electron-transfer flavoprotein] [RHEA:14477]
Member: 3-hydroxyacyl-CoA dehydrogenase (EC 1.1.1.35). Genes: METUNv1_02313 (F5RDE6), METUNv1_02316 (F5RDE9)
  a (3S)-3-hydroxyacyl-CoA + NAD(+) = a 3-oxoacyl-CoA + NADH + H(+) [RHEA:22432]
